Protein biosynthesis > ribosome biogenesis > small ribosomal subunit (SSU) > SSU processome > pre-40S ribosomal subunit nuclear assembly > UtpB module > assembly factor (PWP2/UTP1)
Punica granatum, MapMan bin assignment (PLAZA 5.0)

Identifier: 17.1.3.2.1.3.5
Parent bin: Protein biosynthesis > ribosome biogenesis > small ribosomal subunit (SSU) > SSU processome > pre-40S ribosomal subunit nuclear assembly > UtpB module

Genes assigned to this bin (1):
- PGR031G2027
